Organism: Rhodoferax fermentans. Proteins placed by automatic annotation (unreviewed entries).

Sub-pathway: L-glutamate 5-semialdehyde from L-glutamate
Step 1 of 2: glutamate 5-kinase (EC 2.7.2.11). Genes: proB (RF819_05970, A0A1T1AQR8)
  L-glutamate + ATP = L-glutamyl 5-phosphate + ADP [RHEA:14877]
Step 2 of 2: glutamate-5-semialdehyde dehydrogenase (EC 1.2.1.41). Genes: proA (RF819_08600, A0A1T1AS32)
  L-glutamate 5-semialdehyde + phosphate + NADP(+) = L-glutamyl 5-phosphate + NADPH + H(+) [RHEA:19541]

Sub-pathway: L-proline from L-glutamate 5-semialdehyde
Step 1 of 1: pyrroline-5-carboxylate reductase (EC 1.5.1.2). Genes: proC (RF819_12280, A0A1T1ATR1)
  L-proline + NADP(+) = (S)-1-pyrroline-5-carboxylate + NADPH + 2 H(+) [RHEA:14109]
  L-proline + NAD(+) = (S)-1-pyrroline-5-carboxylate + NADH + 2 H(+) [RHEA:14105]

Pathway: L-proline biosynthesis (amino-acid biosynthesis) in Rhodoferax fermentans.
